Organism: Solanum lycopersicum
Source: MapMan bin assignment (MapMan store resource 539)

Genes assigned to this bin (1):
- LOC101261294 (auxin transport protein BIG)

MapMan bin: Phytohormone action > auxin > transport > polar auxin transport system > regulatory protein (BIG)
Identifier: 11.2.4.1.3
Parent bin: Phytohormone action > auxin > transport > polar auxin transport system
